Pantothenate biosynthesis III

Organism: Echinochloa crus-galli
Source: Plant Reactome R-ECG-1119568; GO: pantothenate biosynthetic process (GO:0015940)

Inferred computationally, by protein orthology, from the curated rice pathway; names of forms and residue numbers follow that pathway's proteins.

Part of: Cofactor biosyntheses

Steps:

(1) pantoyl lactone+beta-alanine->pantothenate
Reaction: pantoyl lactone + b-Ala -> PanK
Location: cytosol
Catalyst: Homologues of pantoate--beta-alanine ligase (LOC_OS03G63490.1), pantoate-beta-alanine ligase activity (EC 6.3.2.1)
Where:
  pantoyl lactone = (R)-pantolactone
  b-Ala = beta-alanine zwitterion
  PanK = (R)-pantothenate
  Homologues of pantoate--beta-alanine ligase (LOC_OS03G63490.1) = any of scaffold65.62, scaffold65.97, scaffold397.19, scaffold253.101, scaffold3.476, scaffold253.132
Leads on, in another pathway, to: Pantothenate kinase (in Pantothenate and coenzyme A biosynthesis III)

Genes (6): scaffold253.101, scaffold253.132, scaffold3.476, scaffold397.19, scaffold65.62, scaffold65.97